Organism: Maribacter stanieri. Proteins placed by automatic annotation (unreviewed entries).

Sub-pathway: D-glyceraldehyde 3-phosphate and glycerone phosphate from D-glucose
Step 2 of 4: glucose-6-phosphate isomerase (EC 5.3.1.9). Genes: pgi (SAMN04488010_0473, A0A1I6HKG2)
  alpha-D-glucose 6-phosphate = beta-D-fructose 6-phosphate [RHEA:11816]
Step 3 of 4: diphosphate--fructose-6-phosphate 1-phosphotransferase (EC 2.7.1.90). Genes: SAMN04488010_0101 (A0A1I6H998)
  beta-D-fructose 6-phosphate + diphosphate = beta-D-fructose 1,6-bisphosphate + phosphate + H(+) [RHEA:13613]
Step 3 of 4: 6-phosphofructokinase (EC 2.7.1.11). Genes: pfkA (SAMN04488010_2934, A0A1I6JS45)
  beta-D-fructose 6-phosphate + ATP = beta-D-fructose 1,6-bisphosphate + ADP + H(+) [RHEA:16109]
Step 4 of 4: fructose-bisphosphate aldolase (EC 4.1.2.13). Genes: SAMN04488010_3615 (A0A1I6KE03)
  beta-D-fructose 1,6-bisphosphate = D-glyceraldehyde 3-phosphate + dihydroxyacetone phosphate [RHEA:14729]

Sub-pathway: D-glyceraldehyde 3-phosphate from glycerone phosphate
Step 1 of 1: triose-phosphate isomerase (EC 5.3.1.1). Genes: tpiA (SAMN04488010_1695, A0A1I6IGJ3)
  D-glyceraldehyde 3-phosphate = dihydroxyacetone phosphate [RHEA:18585]

Sub-pathway: pyruvate from D-glyceraldehyde 3-phosphate
Step 2 of 5: phosphoglycerate kinase (EC 2.7.2.3). Genes: pgk (SAMN04488010_0765, A0A1I6HTX4)
  (2R)-3-phosphoglycerate + ATP = (2R)-3-phospho-glyceroyl phosphate + ADP [RHEA:14801]
Step 3 of 5: phosphoglycerate mutase (2,3-diphosphoglycerate-dependent) (EC 5.4.2.11); phosphoglycerate mutase (2,3-diphosphoglycerate-independent) (EC 5.4.2.12). Genes: gpmI (SAMN04488010_3640, A0A1I6KES5)
  (2R)-2-phosphoglycerate = (2R)-3-phosphoglycerate [RHEA:15901]
Step 4 of 5: phosphopyruvate hydratase (EC 4.2.1.11). Genes: eno (SAMN04488010_1509, A0A1I6ID75)
  (2R)-2-phosphoglycerate = phosphoenolpyruvate + H2O [RHEA:10164]
Step 5 of 5: pyruvate kinase (EC 2.7.1.40). Genes: SAMN04488010_0559 (A0A1I6HNV2)
  pyruvate + ATP = phosphoenolpyruvate + ADP + H(+) [RHEA:18157]

Pathway: glycolysis (carbohydrate degradation) in Maribacter stanieri.
